MapMan bin: major CHO metabolism > degradation > sucrose > hexokinase
Species: Chlamydomonas reinhardtii
Database: MapMan bin assignment (MapMan 3, JGI v5.5)
Identifier: 2.2.1.4
Parent bin: major CHO metabolism > degradation > sucrose

Genes assigned to this bin (1):
- CHLRE_02g117500v5 (uncharacterized protein)
